Markers of kidney cell lineage
Sus scrofa pathway, WikiPathways WP5236
This pathway was inferred from Homo sapiens pathway WP5236.gpml (WP5236_r139737) with a 95.0% conversion rate.
Classified as: kidney interstitial fibroblast; parietal epithelial cell; regulatory pathway; CAKUT; kidney cell; progenitor cell; mesangial cell; pericyte cell; glomerular visceral epithelial cell

This pathway contains a timely and spatially differentiated map of cell markers for kidney development. These are relevant to study the congenital anomalies of kidney and urinary tract (CAKUT) disorders.

Steps of the pathway:
- GDNF stimulates [Development of ureteric collection system]
- GDNF -> [GDNF/RET signaling axis]
- intermediate mesoderm -> Metanephric mesenchyme
- intermediate mesoderm -> stromal progenitors (PMID 34553766)
- intermediate mesoderm -> PeriWolffian mesenchyme
- Metanephric mesenchyme -> Ground state NPC
- Ground state NPC -> NPC
- NPC -> Primed NPC
- Primed NPC -> Pretubular aggregate
- Pretubular aggregate -> distal
- Pretubular aggregate -> proximal
- distal -> distal
- distal -> intermediate
- distal -> distal segment
- distal segment -> DCT; CNT
- intermediate -> Henle's loop
- Henle's loop -> CTAL; MTAL; ATL; DTL2; DTL1
- proximal -> proximal
- proximal -> intermediate
- proximal -> proximal segment
- proximal -> parietal epithelial cells (Bowman's capsule)
- proximal -> visceral epithelial cells (podocytes)
- proximal segment -> S3; S2; S1
- parietal epithelial cells (Bowman's capsule) -> parietal epithelial cells (Bowman's capsule)
- visceral epithelial cells (podocytes) -> visceral epithelial cells (podocytes)
- stromal progenitors -> integration into kidney
- stromal progenitors -> pericytes
- stromal progenitors -> Renin positive cell
- integration into kidney => stromal progenitors within kidney
- stromal progenitors within kidney -> EPO producing cells (PMID 27088801)
- stromal progenitors within kidney -> Peripheral stroma
- stromal progenitors within kidney -> pericytes (PMID 22034642)
- stromal progenitors within kidney -> Vascular progenitors within kidney
- Peripheral stroma -> Renal capsule
- Peripheral stroma -> Cortical stroma
- Peripheral stroma -> Medullary stroma
- Vascular progenitors within kidney -> Angioblasts
- Angioblasts -> Blood vessels
- PeriWolffian mesenchyme -> Ureter smooth muscle
- PeriWolffian mesenchyme -> Ureter mesenchyme
- PeriWolffian mesenchyme -> pericytes
- paraxial mesoderm -> stromal progenitors (Pathway in chicken; PMID 19272374)
- lateral mesoderm -> mesenchyme around aorta
- mesenchyme around aorta -> Vascular progenitors within kidney (PMID 16942767)
- mesenchyme around aorta -> Blood vessels (PMID 28607473, 30758286)

Also drawn, without a connecting line: NOTCH2; KCTD1; HNF1B; PAX2; AP2B1; JAG1; CITED1; EMX2; WNT4; OSR1; FGF8; WT1; HNF4A; BMP7; LHX1; VSX2; HNF1A; NOTCH1; TLX1; SIX2; SIX1; FOXD1; EYA1; RSPO1; RSPO3; SMAD1; SMAD5; NPHS1; NPHS2; EGLN1; EGLN2; EGLN3; SFRP1; TBX18; PBX1; ALDH1A2; NTN1; SALL1; FAT4; FGF7; BMP4; DCN; TCF21; TNC; PDGFRB; WNT5A; ACTA2; AXIN2; DACT1; DES; TSHZ3; NT5E; EPO; KIT; KDR; REN; PECAM1

Gene products (58): RSPO1, RSPO3, REN, PECAM1, FGF8, KIT, NPHS2, KCTD1, FOXD1, KDR, NOTCH1, HNF1A, EYA1, BMP7, PDGFRB, AXIN2, PBX1, ACTA2, TBX18, OSR1, HNF4A, EMX2, CITED1, JAG1, SMAD1, AP2B1, NOTCH2, SALL1, WNT4, EPO, TSHZ3, GDNF, HNF1B, WT1, EGLN1, TCF21, DACT1, DES, SFRP1, FGF7, VSX2, WNT5A, LHX1, SIX1, NT5E, SIX2, PAX2, NPHS1, SMAD5, ALDH1A2, TLX1, EGLN2, EGLN3, BMP4, TNC, FAT4, NTN1, DCN

Linked pathways: Development of ureteric collection system; GDNF/RET signaling axis
Diagram labels: TIME; Development stage; engaged progenitors; elongated S-shaped; progenitors; S-shaped; mature nephron; renal vesicle; comma- shaped; connecting tubule; distal tubule; Henle's loop; Nephron; Proximal tubule; Glomerulus; differentiated stromal cells; juxtaglomerular location; capsule cells; Stroma; mesangial cells; interstitial fibroblasts; Blood vessels
Notes on components:
- EPO: Erythropoietin
- NT5E: membrane-bound enzyme ecto-50-nucleotidase (50NT)
- OSR1: Confirmed in mouse yet
- ALDH1A2: also known as RALDH2
- VSX2: alternative name HOX10
- TLX1: alternative name HOX11
Literature for components:
- PECAM1: PMID 30758286
- KIT: PMID 16942767
- KDR: PMID 16942767
- FOXD1: PMID 15634693
- AXIN2: PMID 23685333
- PBX1: PMID 12591246
- OSR1: PMID 18835385
- CITED1: PMID 17615577, 18061157
- TBX18: PMID 23685333
- TSHZ3: PMID 39420202
- FOXD1: PMID 8666231
- EGLN1: PMID 27088801
- DACT1: PMID 36066768
- SFRP1: PMID 11287180, 15634693
- SIX2: PMID 18682239
- ALDH1A2: PMID 15634693
- SIX2: PMID 18835385
- FOXD1: PMID 18835385
- CITED1: PMID 17615577
- VSX2: PMID 21858105
- TLX1: PMID 21858105
- EGLN2: PMID 27088801
- EGLN3: PMID 27088801
References:
- Mugford JW et al. (2008) Osr1 expression demarcates a multi-potent population of intermediate mesoderm that undergoes progressive restriction to an Osr1-dependent nephron progenitor compartment within the mammalian kidney. Dev Biol. PMID 18835385
- Boyle S et al. (2008) Fate mapping using Cited1-CreERT2 mice demonstrates that the cap mesenchyme contains self-renewing progenitor cells and gives rise exclusively to nephronic epithelia. Dev Biol. PMID 18061157
- Hatini V et al. (1996) Essential role of stromal mesenchyme in kidney morphogenesis revealed by targeted disruption of Winged Helix transcription factor BF-2. Genes Dev. PMID 8666231
- Guillaume R et al. (2009) Paraxial mesoderm contributes stromal cells to the developing kidney. Dev Biol. PMID 19272374
- Yallowitz AR et al. (2011) Hox10 genes function in kidney development in the differentiation and integration of the cortical stroma. PLoS One. PMID 21858105
- Brunskill EW et al. (2011) Genes that confer the identity of the renin cell. J Am Soc Nephrol. PMID 22034642
- Wilson SB et al. (2021) The origin and role of the renal stroma. Development. PMID 34553766
- Christians A et al. (2023) Heterozygous variants in the DVL2 interaction region of DACT1 cause CAKUT and features of Townes-Brocks syndrome 2. Hum Genet. PMID 36066768
- Kobayashi H et al. (2016) Distinct subpopulations of FOXD1 stroma-derived cells regulate renal erythropoietin. J Clin Invest. PMID 27088801
- Yoshino K et al. (2001) Secreted Frizzled-related proteins can regulate metanephric development. Mech Dev. PMID 11287180
- Munro DAD et al. (2017) Cycles of vascular plexus formation within the nephrogenic zone of the developing mouse kidney. Sci Rep. PMID 28607473
- Kobayashi A et al. (2008) Six2 defines and regulates a multipotent self-renewing nephron progenitor population throughout mammalian kidney development. Cell Stem Cell. PMID 18682239
- Bohnenpoll T et al. (2013) Tbx18 expression demarcates multipotent precursor populations in the developing urogenital system but is exclusively required within the ureteric mesenchymal lineage to suppress a renal stromal fate. Dev Biol. PMID 23685333
- Kesdiren E et al. (2024) Heterozygous variants in the teashirt zinc finger homeobox 3 (TSHZ3) gene in human congenital anomalies of the kidney and urinary tract. Eur J Hum Genet. PMID 39420202
- Munro DAD et al. (2019) Macrophages restrict the nephrogenic field and promote endothelial connections during kidney development. Elife. PMID 30758286
- Schmidt-Ott KM et al. (2006) c-kit delineates a distinct domain of progenitors in the developing kidney. Dev Biol. PMID 16942767
- Boyle S et al. (2007) Cited1 and Cited2 are differentially expressed in the developing kidney but are not required for nephrogenesis. Dev Dyn. PMID 17615577
- Schnabel CA et al. (2003) Pbx1 regulates nephrogenesis and ureteric branching in the developing kidney. Dev Biol. PMID 12591246
- Levinson RS et al. (2005) Foxd1-dependent signals control cellularity in the renal capsule, a structure required for normal renal development. Development. PMID 15634693